Folate Metabolism in Anaerotruncus rubiinfantis MT15
Subsystem of EMBL GEMs Anaerotruncus rubiinfantis MT15, a genome-scale metabolic model of Anaerotruncus rubiinfantis MT15. It holds 8 reactions and 5 genes.
The model file names no subsystems; reactions are grouped by the subsystem or pathway that their identifiers have in BiGG, VMH, KEGG or MetaCyc, so a group may be only a fragment of its pathway.

- 7,8-Dihydrofolate + Nicotinamide adenine dinucleotide phosphate ⇌ Nicotinamide adenine dinucleotide phosphate - reduced + Folate in the cytosol. Dihydrofolate reductase, no gene assigned.
- ATP + Formate + 5,6,7,8-Tetrahydrofolate → 10-Formyltetrahydrofolate + ADP + Phosphate in the cytosol. Formate-tetrahydrofolate ligase (EC 6.3.4.3), encoded by BN4275_RS01480 [WP_066452876_1] or folD [WP_066459757_1].
- H2O + 5,10-Methenyltetrahydrofolate ⇌ 10-Formyltetrahydrofolate + H+ in the cytosol. Methenyltetrahydrofolate cyclohydrolase (EC 3.5.4.9), encoded by BN4275_RS01480 [WP_066452876_1] or folD [WP_066459757_1].
- Glycine + Nicotinamide adenine dinucleotide + 5,6,7,8-Tetrahydrofolate → CO2 + 5,10-Methylenetetrahydrofolate + Nicotinamide adenine dinucleotide - reduced + Ammonium in the cytosol. Glycine Cleavage System (EC 2.1.2.10), encoded by gcvH [WP_066457816_1].
- 5,10-Methylenetetrahydrofolate + Nicotinamide adenine dinucleotide phosphate ⇌ 5,10-Methenyltetrahydrofolate + Nicotinamide adenine dinucleotide phosphate - reduced in the cytosol. Methylenetetrahydrofolate dehydrogenase (NADP) (EC 1.5.1.5), encoded by folD [WP_066459757_1].
- H2O + 5,10-Methenyltetrahydrofolate → 5-Formyltetrahydrofolate + H+ in the cytosol. Tetrahydrofolate aminomethyltransferase (EC 2.1.2.10), encoded by glyA [WP_066453308_1].
- 5-Formyltetrahydrofolate + H+ → H2O + 5,10-Methenyltetrahydrofolate in the cytosol. Aminomethyltransferase (EC 2.1.2.10), no gene assigned.
- 2 H+ + 5,10-Methylenetetrahydrofolate + Nicotinamide adenine dinucleotide phosphate - reduced → 5-Methyltetrahydrofolate + Nicotinamide adenine dinucleotide phosphate in the cytosol. 5 10 methylenetetrahydrofolatereductase  NADPH (EC 1.5.1.20), encoded by WP_079988232.1.